One subsystem of EMBL GEMs Jiangella alkaliphila DSM 45079, a genome-scale metabolic model of Jiangella alkaliphila DSM 45079: 120 reactions and 87 genes.
The model file names no subsystems; reactions are grouped by the subsystem or pathway that their identifiers have in BiGG, VMH, KEGG or MetaCyc, so a group may be only a fragment of its pathway.

1. 1,2 diacylglycerol transport via flipping (periplasm to cytoplasm, n-C12:0)
   1,2-Diacyl-sn-glycerol (didodecanoyl, n-C12:0) [periplasm] → 1,2-Diacyl-sn-glycerol (didodecanoyl, n-C12:0) [cytosol]

2. 1,2 diacylglycerol transport via flipping (periplasm to cytoplasm, n-C14:0)
   1,2-Diacyl-sn-glycerol (ditetradecanoyl, n-C14:0) [periplasm] → 1,2-Diacyl-sn-glycerol (ditetradecanoyl, n-C14:0) [cytosol]

3. 1,2 diacylglycerol transport via flipping (periplasm to cytoplasm, n-C14:1)
   1,2-Diacyl-sn-glycerol (ditetradec-7-enoyl, n-C14:1) [periplasm] → 1,2-Diacyl-sn-glycerol (ditetradec-7-enoyl, n-C14:1) [cytosol]

4. 1,2 diacylglycerol transport via flipping (periplasm to cytoplasm, n-C16:0)
   1,2-Diacyl-sn-glycerol (dihexadecanoyl, n-C16:0) [periplasm] → 1,2-Diacyl-sn-glycerol (dihexadecanoyl, n-C16:0) [cytosol]

5. 1,2 diacylglycerol transport via flipping (periplasm to cytoplasm, n-C16:1)
   1,2-Diacyl-sn-glycerol (dihexadec-9-enoyl, n-C16:1) [periplasm] → 1,2-Diacyl-sn-glycerol (dihexadec-9-enoyl, n-C16:1) [cytosol]

6. 1,2 diacylglycerol transport via flipping (periplasm to cytoplasm, n-C18:0)
   1,2-Diacyl-sn-glycerol (dioctadecanoyl, n-C18:0) [periplasm] → 1,2-Diacyl-sn-glycerol (dioctadecanoyl, n-C18:0) [cytosol]

7. 1,2 diacylglycerol transport via flipping (periplasm to cytoplasm, n-C18:1)
   1,2-Diacyl-sn-glycerol (dioctadec-11-enoyl, n-C18:1) [periplasm] → 1,2-Diacyl-sn-glycerol (dioctadec-11-enoyl, n-C18:1) [cytosol]

8. 2-Acyl-sn-glycero-3-phosphatidate (n-C18:1) transporter via facilitated diffusion (periplasm)
   2-octadec-11-enoyl-sn-glycerol 3-phosphate [periplasm] → 2-octadec-11-enoyl-sn-glycerol 3-phosphate [cytosol]

9. 2-Acyl-sn-glycero-3-phosphoethanolamine (n-C12:0) transporter via facilitated diffusion (periplasm)
   2-Acyl-sn-glycero-3-phosphoethanolamine (n-C12:0) [periplasm] → 2-Acyl-sn-glycero-3-phosphoethanolamine (n-C12:0) [cytosol]

10. 2-Acyl-sn-glycero-3-phosphoethanolamine (n-C14:0) transporter via facilitated diffusion (periplasm)
   2-Acyl-sn-glycero-3-phosphoethanolamine (n-C14:0) [periplasm] → 2-Acyl-sn-glycero-3-phosphoethanolamine (n-C14:0) [cytosol]

11. 2-Acyl-sn-glycero-3-phosphoethanolamine (n-C14:1) transporter via facilitated diffusion (periplasm)
   2-Acyl-sn-glycero-3-phosphoethanolamine (n-C14:1) [periplasm] → 2-Acyl-sn-glycero-3-phosphoethanolamine (n-C14:1) [cytosol]

12. 2-Acyl-sn-glycero-3-phosphoethanolamine (n-C16:0) transporter via facilitated diffusion (periplasm)
   2-Acyl-sn-glycero-3-phosphoethanolamine (n-C16:0) [periplasm] → 2-Acyl-sn-glycero-3-phosphoethanolamine (n-C16:0) [cytosol]

13. 2-Acyl-sn-glycero-3-phosphoethanolamine (n-C16:1) transporter via facilitated diffusion (periplasm)
   2-Acyl-sn-glycero-3-phosphoethanolamine (n-C16:1) [periplasm] → 2-Acyl-sn-glycero-3-phosphoethanolamine (n-C16:1) [cytosol]

14. 2-Acyl-sn-glycero-3-phosphoethanolamine (n-C18:0) transporter via facilitated diffusion (periplasm)
   2-Acyl-sn-glycero-3-phosphoethanolamine (n-C18:0) [periplasm] → 2-Acyl-sn-glycero-3-phosphoethanolamine (n-C18:0) [cytosol]

15. 2-Acyl-sn-glycero-3-phosphoethanolamine (n-C18:1) transporter via facilitated diffusion (periplasm)
   2-Acyl-sn-glycero-3-phosphoethanolamine (n-C18:1) [periplasm] → 2-Acyl-sn-glycero-3-phosphoethanolamine (n-C18:1) [cytosol]

16. 2-Acyl-sn-glycero-3-phosphoglycerol (n-C12:0) transporter via facilitated diffusion (periplasm)
   2-Acyl-sn-glycero-3-phosphoglycerol (n-C12:0) [periplasm] → 2-Acyl-sn-glycero-3-phosphoglycerol (n-C12:0) [cytosol]

17. 2-Acyl-sn-glycero-3-phosphoglycerol (n-C14:0) transporter via facilitated diffusion (periplasm)
   2-Acyl-sn-glycero-3-phosphoglycerol (n-C14:0) [periplasm] → 2-Acyl-sn-glycero-3-phosphoglycerol (n-C14:0) [cytosol]

18. 2-Acyl-sn-glycero-3-phosphoglycerol (n-C14:1) transporter via facilitated diffusion (periplasm)
   2-Acyl-sn-glycero-3-phosphoglycerol (n-C14:1) [periplasm] → 2-Acyl-sn-glycero-3-phosphoglycerol (n-C14:1) [cytosol]

19. 2-Acyl-sn-glycero-3-phosphoglycerol (n-C16:0) transporter via facilitated diffusion (periplasm)
   2-Acyl-sn-glycero-3-phosphoglycerol (n-C16:0) [periplasm] → 2-Acyl-sn-glycero-3-phosphoglycerol (n-C16:0) [cytosol]

20. H+/Isovalerate symport (periplasm)
   H+ [periplasm] + 3-Methylbutanoic acid [periplasm] → H+ [cytosol] + 3-Methylbutanoic acid [cytosol]
   Genes: WP_046766487.1

21. Na+/Isovalerate symport (periplasm)
   Sodium [periplasm] + 3-Methylbutanoic acid [periplasm] → Sodium [cytosol] + 3-Methylbutanoic acid [cytosol]
   Genes: WP_046766487.1

22. 3OXOADPt LPAREN pp RPAREN
   H+ [periplasm] + 3-Oxoadipate [periplasm] ⇌ H+ [cytosol] + 3-Oxoadipate [cytosol]

23. 4-hydroxybenzoaldehyde transport in via proton symport  (periplasm)
   H+ [periplasm] + 4-Hydroxybenzaldehyde [periplasm] → H+ [cytosol] + 4-Hydroxybenzaldehyde [cytosol]

24. 4 hydroxyphenylacetate transport in via proton symport periplasm
   H+ [periplasm] + 4-Hydroxyphenylacetate [periplasm] → H+ [cytosol] + 4-Hydroxyphenylacetate [cytosol]
   Genes: WP_046768076.1 or WP_046771182.1

25. N-Acetyl-D-glucosamine transport via PEP:Pyr PTS  (periplasm)
   Phosphoenolpyruvate [cytosol] + N-Acetyl-D-glucosamine [periplasm] → N-Acetyl-D-glucosamine 6-phosphate [cytosol] + Pyruvate [cytosol]
   Genes: WP_046767872.1 and WP_046767902.1

26. Pyruvate reversible transport via proton symport (periplasm)
   H+ [periplasm] + Pyruvate [periplasm] ⇌ H+ [cytosol] + Pyruvate [cytosol]
   Genes: WP_046766487.1

27. Acetate reversible transport via proton symport (periplasm)
   Acetate [periplasm] + H+ [periplasm] ⇌ Acetate [cytosol] + H+ [cytosol]
   Genes: WP_046766487.1

28. Na+/Acetate symport (periplasm)
   Acetate [periplasm] + Sodium [periplasm] ⇌ Acetate [cytosol] + Sodium [cytosol]
   Genes: WP_046766487.1

29. Adenosine transport in via proton symport (periplasm)
   Adenosine [periplasm] + H+ [periplasm] ⇌ Adenosine [cytosol] + H+ [cytosol]

30. D-alanyl-D-alanine (DalaDala) transport via ABC system (periplasm)
   ATP [cytosol] + H2O [cytosol] + D-Alanyl-D-alanine [periplasm] → ADP [cytosol] + D-Alanyl-D-alanine [cytosol] + H+ [cytosol] + Phosphate [cytosol]
   Genes: (WP_046767301.1 and WP_046767552.1 and WP_046768465.1 and WP_046768466.1 and WP_046769103.1) or (WP_046767301.1 and WP_046767552.1 and WP_046768466.1 and WP_046769103.1 and WP_046771122.1) or (WP_046767301.1 and WP_046767552.1 and WP_046769103.1 and WP_046771122.1 and WP_082155603.1) or (WP_046767390.1 and WP_046767492.1 and WP_046767550.1 and WP_046767551.1 and WP_046767552.1) or (WP_046767492.1 and WP_046767550.1 and WP_046767551.1 and WP_046767552.1 and WP_052762099.1) or (WP_046767492.1 and WP_046767550.1 and WP_046767551.1 and WP_046767552.1 and WP_082155062.1) or (WP_046767492.1 and WP_046767550.1 and WP_046767552.1 and WP_046767774.1 and WP_052762099.1) or (WP_046767492.1 and WP_046767551.1 and WP_046767552.1 and WP_052762099.1 and WP_082154904.1) or (WP_046767550.1 and WP_046767551.1 and WP_046767552.1 and WP_046771998.1 and WP_052762099.1) or (WP_046767550.1 and WP_046767551.1 and WP_046767552.1 and WP_046771998.1 and WP_082155062.1) or (WP_046767552.1 and WP_046768466.1 and WP_046769103.1 and WP_046769104.1 and WP_046771122.1) or (WP_046767552.1 and WP_046769103.1 and WP_046769104.1 and WP_046771122.1 and WP_082155603.1)

31. L-arginine transport out via proton antiport (cytoplasm to periplasm)
   L-Arginine [cytosol] + H+ [periplasm] → H+ [cytosol] + L-Arginine [periplasm]
   Genes: WP_046771394.1

32. Butanesulfonate transport via ABC system (periplasm)
   ATP [cytosol] + H2O [cytosol] + Butanesulfonate [periplasm] → ADP [cytosol] + Butanesulfonate [cytosol] + H+ [cytosol] + Phosphate [cytosol]
   Genes: (WP_046766852.1 and WP_046767648.1 and WP_046772869.1) or (WP_046766852.1 and WP_046767648.1 and WP_046772870.1) or (WP_046766852.1 and WP_046767648.1 and WP_082155051.1) or (WP_046767648.1 and WP_046771999.1 and WP_046772870.1) or (WP_046767648.1 and WP_046771999.1 and WP_082155051.1) or (WP_046767648.1 and WP_046772869.1 and WP_082155846.1)

33. Butyrate transport via proton symport, reversible (periplasm)
   Butyrate (n-C4:0) [periplasm] + H+ [periplasm] ⇌ Butyrate (n-C4:0) [cytosol] + H+ [cytosol]
   Genes: WP_046766487.1

34. Butyrate transport via sodium symport (periplasm)
   Butyrate (n-C4:0) [periplasm] + Sodium [periplasm] → Butyrate (n-C4:0) [cytosol] + Sodium [cytosol]
   Genes: WP_046766487.1

35. Benzyl alcohol transport in via proton symport (periplasm)
   H+ [periplasm] + Benzyl alcohol [periplasm] → H+ [cytosol] + Benzyl alcohol [cytosol]

36. Calcium transport via ABC system (periplasm), EC 3.6.3.8
   ATP [cytosol] + H2O [cytosol] + Calcium [periplasm] → ADP [cytosol] + Calcium [cytosol] + H+ [cytosol] + Phosphate [cytosol]
   Genes: WP_046770449.1 or WP_046770488.1

37. Cellobiose transport via PEPPyr PTS
   Phosphoenolpyruvate [cytosol] + Cellobiose [extracellular space] → Pyruvate [cytosol] + 6pgg c [cytosol]

38. L-Cysteinylglycine (Cys-Gly) transport via ABC system (periplasm)
   ATP [cytosol] + H2O [cytosol] + Cys-Gly [periplasm] → ADP [cytosol] + Cys-Gly [cytosol] + H+ [cytosol] + Phosphate [cytosol]
   Genes: (WP_046767301.1 and WP_046767552.1 and WP_046768465.1 and WP_046768466.1 and WP_046769103.1) or (WP_046767301.1 and WP_046767552.1 and WP_046768466.1 and WP_046769103.1 and WP_046771122.1) or (WP_046767301.1 and WP_046767552.1 and WP_046769103.1 and WP_046771122.1 and WP_082155603.1) or (WP_046767552.1 and WP_046768466.1 and WP_046769103.1 and WP_046769104.1 and WP_046771122.1) or (WP_046767552.1 and WP_046769103.1 and WP_046769104.1 and WP_046771122.1 and WP_082155603.1)

39. Copper transport via ABC system (periplasm), EC 3.6.3.4
   ATP [cytosol] + H2O [cytosol] + Cu2+ [periplasm] → ADP [cytosol] + Cu2+ [cytosol] + H+ [cytosol] + Phosphate [cytosol]
   Genes: WP_046769841.1 and WP_046769842.1 and WP_046769843.1

40. Cytidine transport in via proton symport (periplasm)
   Cytidine [periplasm] + H+ [periplasm] ⇌ Cytidine [cytosol] + H+ [cytosol]

41. Deoxyadenosine transport in via proton symport (periplasm)
   Deoxyadenosine [periplasm] + H+ [periplasm] → Deoxyadenosine [cytosol] + H+ [cytosol]

42. D-alanine transport in via proton symport (periplasm)
   D-Alanine [periplasm] + H+ [periplasm] → D-Alanine [cytosol] + H+ [cytosol]

43. Deoxyguanosine transport in via proton symport (periplasm)
   Deoxyguanosine [periplasm] + H+ [periplasm] → Deoxyguanosine [cytosol] + H+ [cytosol]

44. Fatty-acid--CoA ligase (isobutanoate transport via vectoral Co-A coupling)
   ATP [cytosol] + Coenzyme A [cytosol] + H+ [periplasm] + Isobutyrate [periplasm] → AMP [cytosol] + H+ [cytosol] + Diphosphate [cytosol] + Isobutyryl-CoA [cytosol]
   Genes: WP_046769423.1

45. Fatty-acid--CoA ligase (butanoate transport via vectoral Co-A coupling)
   ATP [cytosol] + Coenzyme A [cytosol] + Butyrate (n-C4:0) [periplasm] + H+ [periplasm] → AMP [cytosol] + Butanoyl-CoA [cytosol] + H+ [cytosol] + Diphosphate [cytosol]
   Genes: WP_046769423.1

46. Fatty-acid--CoA ligase (isovalerate transport via vectoral Co-A coupling)
   ATP [cytosol] + Coenzyme A [cytosol] + H+ [periplasm] + 3-Methylbutanoic acid [periplasm] → AMP [cytosol] + H+ [cytosol] + Diphosphate [cytosol] + Isovaleryl-CoA [cytosol]
   Genes: WP_046769423.1

47. Iron (II) transport via ABC system (GTP) (periplasm)
   GTP [cytosol] + H2O [cytosol] + Fe2+ [periplasm] → Fe2+ [cytosol] + GDP [cytosol] + H+ [cytosol] + Phosphate [cytosol]
   Genes: WP_046767481.1

48. Iron (III) transport via ABC system (GTP) (periplasm)
   GTP [cytosol] + H2O [cytosol] + Fe3+ [periplasm] → Fe3+ [cytosol] + GDP [cytosol] + H+ [cytosol] + Phosphate [cytosol]
   Genes: WP_046767481.1

49. Enterochelin transport2 via ABC system periplasm
   ATP [cytosol] + Enterochelin [cytosol] + H2O [cytosol] → ADP [cytosol] + H+ [cytosol] + Phosphate [cytosol] + Enterochelin [periplasm]
   Genes: WP_082155090.1

50. Enterochelin transport (secretion)
   Enterochelin [cytosol] + H+ [periplasm] → H+ [cytosol] + Enterochelin [periplasm]
   Genes: WP_046771305.1 or WP_082155273.1

51. Sn-glycerol-3-phosphocholine transport via ABC system (periplasm)
   ATP [cytosol] + H2O [cytosol] + Sn-Glycero-3-phosphocholine [periplasm] → ADP [cytosol] + Sn-Glycero-3-phosphocholine [cytosol] + H+ [cytosol] + Phosphate [cytosol]
   Genes: (WP_046766437.1 and WP_046768073.1 and WP_046770559.1 and WP_046771554.1) or (WP_046766437.1 and WP_046768073.1 and WP_046771554.1 and WP_052762735.1) or (WP_046768073.1 and WP_046771554.1 and WP_046772750.1 and WP_082155494.1) or (WP_046768073.1 and WP_046772735.1 and WP_046772989.1 and WP_082155494.1)

52. Sn-glycerol-3-phosphoethanolamine transport via ABC system (periplasm)
   ATP [cytosol] + H2O [cytosol] + Sn-Glycero-3-phosphoethanolamine [periplasm] → ADP [cytosol] + Sn-Glycero-3-phosphoethanolamine [cytosol] + H+ [cytosol] + Phosphate [cytosol]
   Genes: (WP_046766437.1 and WP_046768073.1 and WP_046770559.1 and WP_046771554.1) or (WP_046766437.1 and WP_046768073.1 and WP_046771554.1 and WP_052762735.1) or (WP_046768073.1 and WP_046771554.1 and WP_046772750.1 and WP_082155494.1) or (WP_046768073.1 and WP_046772735.1 and WP_046772989.1 and WP_082155494.1)

53. Sn-glycerol-3-phosphoglycerol transport via ABC system (periplasm)
   ATP [cytosol] + H2O [cytosol] + Glycerophosphoglycerol [periplasm] → ADP [cytosol] + Glycerophosphoglycerol [cytosol] + H+ [cytosol] + Phosphate [cytosol]
   Genes: (WP_046766437.1 and WP_046768073.1 and WP_046770559.1 and WP_046771554.1) or (WP_046766437.1 and WP_046768073.1 and WP_046771554.1 and WP_052762735.1) or (WP_046768073.1 and WP_046771554.1 and WP_046772750.1 and WP_082155494.1) or (WP_046768073.1 and WP_046772735.1 and WP_046772989.1 and WP_082155494.1)

54. D-galactose transport via ABC system (periplasm), EC 3.6.3.17
   ATP [cytosol] + H2O [cytosol] + D-Galactose [periplasm] → ADP [cytosol] + D-Galactose [cytosol] + H+ [cytosol] + Phosphate [cytosol]
   Genes: (WP_046772743.1 and WP_046772744.1 and WP_046772745.1 and WP_046772746.1) or (WP_046772743.1 and WP_046772744.1 and WP_046772746.1 and WP_046772831.1)

55. D-galactose transport in via proton symport (periplasm)
   D-Galactose [periplasm] + H+ [periplasm] → D-Galactose [cytosol] + H+ [cytosol]
   Genes: WP_046771268.1

56. D-glucose transport via ABC system (periplasm), EC 3.6.3.17
   ATP [cytosol] + H2O [cytosol] + D-Glucose [periplasm] → ADP [cytosol] + D-Glucose [cytosol] + H+ [cytosol] + Phosphate [cytosol]
   Genes: WP_046768073.1 and WP_046769063.1 and WP_046772283.1 and WP_046772785.1

57. D-gluconate transport via proton symport, reversible (periplasm)
   D-Gluconate [periplasm] + H+ [periplasm] ⇌ D-Gluconate [cytosol] + H+ [cytosol]

58. D-glucose transport in via proton symport (periplasm)
   D-Glucose [periplasm] + H+ [periplasm] → D-Glucose [cytosol] + H+ [cytosol]
   Genes: WP_046771268.1

59. D-glucuronate transport via proton symport, reversible (periplasm)
   D-Glucuronate [periplasm] + H+ [periplasm] ⇌ D-Glucuronate [cytosol] + H+ [cytosol]
   Genes: WP_046770245.1

60. Sn-Glycerol 3-phosphate transport via ABC system (periplasm), EC 3.6.3.20
   ATP [cytosol] + H2O [cytosol] + Glycerol 3-phosphate [periplasm] → ADP [cytosol] + Glycerol 3-phosphate [cytosol] + H+ [cytosol] + Phosphate [cytosol]
   Genes: (WP_046766437.1 and WP_046768073.1 and WP_046770559.1 and WP_046771554.1) or (WP_046766437.1 and WP_046768073.1 and WP_046771554.1 and WP_052762735.1) or (WP_046768073.1 and WP_046771554.1 and WP_046772750.1 and WP_082155494.1) or (WP_046768073.1 and WP_046772735.1 and WP_046772989.1 and WP_082155494.1)

61. Glycolate transport via proton symport, reversible (periplasm)
   Glycolate [periplasm] + H+ [periplasm] ⇌ Glycolate [cytosol] + H+ [cytosol]

62. Glycolate transport via sodium symport (periplasm)
   Glycolate [periplasm] + Sodium [periplasm] → Glycolate [cytosol] + Sodium [cytosol]
   Genes: WP_046766487.1

63. Guanosine transport in via proton symport (periplasm)
   Guanosine [periplasm] + H+ [periplasm] → Guanosine [cytosol] + H+ [cytosol]

64. H2O transport via diffusion (periplasm)
   H2O [periplasm] ⇌ H2O [cytosol]
   Genes: none (spontaneous)

65. Hexanoate transport via proton symport, reversible (periplasm)
   H+ [periplasm] + Hexanoate (n-C6:0) [periplasm] ⇌ H+ [cytosol] + Hexanoate (n-C6:0) [cytosol]

66. L-isoleucine transport via ABC system (periplasm)
   ATP [cytosol] + H2O [cytosol] + L-Isoleucine [periplasm] → ADP [cytosol] + H+ [cytosol] + L-Isoleucine [cytosol] + Phosphate [cytosol]
   Genes: (WP_046769991.1 and WP_046771612.1 and WP_046772120.1 and WP_082155740.1 and WP_082155822.1) or (WP_046769991.1 and WP_046771612.1 and WP_046772120.1 and WP_082155740.1 and WP_083421419.1)

67. Na+/myo-inositol symporter (periplasm)
   Myo-Inositol [periplasm] + Sodium [periplasm] → Myo-Inositol [cytosol] + Sodium [cytosol]
   Genes: WP_046766579.1

68. Inosine transport in via proton symport (periplasm)
   H+ [periplasm] + Inosine [periplasm] ⇌ H+ [cytosol] + Inosine [cytosol]

69. Isethionate transport via ABC system (periplasm)
   ATP [cytosol] + H2O [cytosol] + Isethionic acid [periplasm] → ADP [cytosol] + H+ [cytosol] + Isethionic acid [cytosol] + Phosphate [cytosol]
   Genes: (WP_046766852.1 and WP_046767648.1 and WP_046772869.1) or (WP_046766852.1 and WP_046767648.1 and WP_046772870.1) or (WP_046766852.1 and WP_046767648.1 and WP_082155051.1) or (WP_046767648.1 and WP_046771999.1 and WP_046772870.1) or (WP_046767648.1 and WP_046771999.1 and WP_082155051.1) or (WP_046767648.1 and WP_046772869.1 and WP_082155846.1)

70. Lactose transport via proton aniport (periplasm)
   Lactose [cytosol] + H+ [periplasm] → H+ [cytosol] + Lactose [periplasm]
   Genes: WP_082154984.1

71. L-leucine transport via ABC system (periplasm)
   ATP [cytosol] + H2O [cytosol] + L-Leucine [periplasm] → ADP [cytosol] + H+ [cytosol] + L-Leucine [cytosol] + Phosphate [cytosol]
   Genes: (WP_046772120.1 and WP_046772121.1 and WP_082155740.1 and WP_083421419.1) or (WP_046769991.1 and WP_046771612.1 and WP_046772120.1 and WP_082155740.1 and WP_082155822.1) or (WP_046769991.1 and WP_046771612.1 and WP_046772120.1 and WP_082155740.1 and WP_083421419.1)

72. L-lysine transport out via proton antiport (cytoplasm to periplasm)
   L-Lysine [cytosol] + H+ [periplasm] → H+ [cytosol] + L-Lysine [periplasm]
   Genes: WP_046766521.1 or WP_046771394.1

73. Manganese (Mn+2) transport in via proton symport (periplasm)
   H+ [periplasm] + Mn2+ [periplasm] → H+ [cytosol] + Mn2+ [cytosol]
   Genes: WP_082154928.1

74. Phosphatidate transport via ABC system (n-C12:0, periplasm)
   ATP [cytosol] + H2O [cytosol] + 1,2-didodecanoyl-sn-glycerol 3-phosphate [cytosol] → ADP [cytosol] + H+ [cytosol] + Phosphate [cytosol] + 1,2-didodecanoyl-sn-glycerol 3-phosphate [periplasm]
   Genes: WP_046769479.1 or WP_046771697.1

75. Phosphatidate transport via ABC system (n-C14:0, periplasm)
   ATP [cytosol] + H2O [cytosol] + 1,2-ditetradecanoyl-sn-glycerol 3-phosphate [cytosol] → ADP [cytosol] + H+ [cytosol] + Phosphate [cytosol] + 1,2-ditetradecanoyl-sn-glycerol 3-phosphate [periplasm]
   Genes: WP_046769479.1 or WP_046771697.1

76. Phosphatidate transport via ABC system (n-C14:1, periplasm)
   ATP [cytosol] + H2O [cytosol] + 1,2-ditetradec-7-enoyl-sn-glycerol 3-phosphate [cytosol] → ADP [cytosol] + H+ [cytosol] + Phosphate [cytosol] + 1,2-ditetradec-7-enoyl-sn-glycerol 3-phosphate [periplasm]
   Genes: WP_046769479.1 or WP_046771697.1

77. Phosphatidate transport via ABC system (n-C16:0, periplasm)
   ATP [cytosol] + H2O [cytosol] + 1,2-dihexadecanoyl-sn-glycerol 3-phosphate [cytosol] → ADP [cytosol] + H+ [cytosol] + Phosphate [cytosol] + 1,2-dihexadecanoyl-sn-glycerol 3-phosphate [periplasm]
   Genes: WP_046769479.1 or WP_046771697.1

78. Phosphatidate transport via ABC system (n-C16:1, periplasm)
   ATP [cytosol] + H2O [cytosol] + 1,2-dihexadec-9-enoyl-sn-glycerol 3-phosphate [cytosol] → ADP [cytosol] + H+ [cytosol] + Phosphate [cytosol] + 1,2-dihexadec-9-enoyl-sn-glycerol 3-phosphate [periplasm]
   Genes: WP_046769479.1 or WP_046771697.1

79. Phosphatidate transport via ABC system (n-C18:0, periplasm)
   ATP [cytosol] + H2O [cytosol] + 1,2-dioctadecanoyl-sn-glycerol 3-phosphate [cytosol] → ADP [cytosol] + H+ [cytosol] + Phosphate [cytosol] + 1,2-dioctadecanoyl-sn-glycerol 3-phosphate [periplasm]
   Genes: WP_046769479.1 or WP_046771697.1

80. Phosphatidate transport via ABC system (n-C18:1, periplasm)
   ATP [cytosol] + H2O [cytosol] + 1,2-dioctadec-11-enoyl-sn-glycerol 3-phosphate [cytosol] → ADP [cytosol] + H+ [cytosol] + Phosphate [cytosol] + 1,2-dioctadec-11-enoyl-sn-glycerol 3-phosphate [periplasm]
   Genes: WP_046769479.1 or WP_046771697.1

81. Phosphatidylethanolamine transport via ABC system (n-C12:0, periplasm)
   ATP [cytosol] + H2O [cytosol] + Phosphatidylethanolamine (didodecanoyl, n-C12:0) [cytosol] → ADP [cytosol] + H+ [cytosol] + Phosphate [cytosol] + Phosphatidylethanolamine (didodecanoyl, n-C12:0) [periplasm]
   Genes: WP_046769479.1 or WP_046770138.1 or WP_046771697.1

82. Phosphatidylethanolamine transport via ABC system (n-C14:0, periplasm)
   ATP [cytosol] + H2O [cytosol] + Phosphatidylethanolamine (ditetradecanoyl, n-C14:0) [cytosol] → ADP [cytosol] + H+ [cytosol] + Phosphate [cytosol] + Phosphatidylethanolamine (ditetradecanoyl, n-C14:0) [periplasm]
   Genes: WP_046769479.1 or WP_046771697.1

83. Phosphatidylethanolamine transport via ABC system (n-C14:1, periplasm)
   ATP [cytosol] + H2O [cytosol] + Phosphatidylethanolamine (ditetradec-7-enoyl, n-C14:1) [cytosol] → ADP [cytosol] + H+ [cytosol] + Phosphate [cytosol] + Phosphatidylethanolamine (ditetradec-7-enoyl, n-C14:1) [periplasm]
   Genes: WP_046769479.1 or WP_046771697.1

84. Phosphatidylethanolamine transport via ABC system (n-C16:0, periplasm)
   ATP [cytosol] + H2O [cytosol] + Phosphatidylethanolamine (dihexadecanoyl, n-C16:0) [cytosol] → ADP [cytosol] + H+ [cytosol] + Phosphate [cytosol] + Phosphatidylethanolamine (dihexadecanoyl, n-C16:0) [periplasm]
   Genes: WP_046769479.1 or WP_046770138.1 or WP_046771697.1

85. Phosphatidylethanolamine transport via ABC system (n-C16:1, periplasm)
   ATP [cytosol] + H2O [cytosol] + Phosphatidylethanolamine (dihexadec-9enoyl, n-C16:1) [cytosol] → ADP [cytosol] + H+ [cytosol] + Phosphate [cytosol] + Phosphatidylethanolamine (dihexadec-9enoyl, n-C16:1) [periplasm]
   Genes: WP_046769479.1 or WP_046770138.1 or WP_046771697.1

86. Phosphatidylethanolamine transport via ABC system (n-C18:0, periplasm)
   ATP [cytosol] + H2O [cytosol] + Phosphatidylethanolamine (dioctadecanoyl, n-C18:0) [cytosol] → ADP [cytosol] + H+ [cytosol] + Phosphate [cytosol] + Phosphatidylethanolamine (dioctadecanoyl, n-C18:0) [periplasm]
   Genes: WP_046769479.1 or WP_046770138.1 or WP_046771697.1

87. Phosphatidylethanolamine transport via ABC system (n-C18:1, periplasm)
   ATP [cytosol] + H2O [cytosol] + Phosphatidylethanolamine (dioctadec-11-enoyl, n-C18:1) [cytosol] → ADP [cytosol] + H+ [cytosol] + Phosphate [cytosol] + Phosphatidylethanolamine (dioctadec-11-enoyl, n-C18:1) [periplasm]
   Genes: WP_046769479.1 or WP_046770138.1 or WP_046771697.1

88. Phosphatidylglycerol transport via ABC system (n-C12:0, periplasm)
   ATP [cytosol] + H2O [cytosol] + Phosphatidylglycerol (didodecanoyl, n-C12:0) [cytosol] → ADP [cytosol] + H+ [cytosol] + Phosphate [cytosol] + Phosphatidylglycerol (didodecanoyl, n-C12:0) [periplasm]
   Genes: WP_046769479.1 or WP_046771697.1

89. Phosphatidylglycerol transport via ABC system (n-C14:0, periplasm)
   ATP [cytosol] + H2O [cytosol] + Phosphatidylglycerol (ditetradecanoyl, n-C14:0) [cytosol] → ADP [cytosol] + H+ [cytosol] + Phosphate [cytosol] + Phosphatidylglycerol (ditetradecanoyl, n-C14:0) [periplasm]
   Genes: WP_046769479.1 or WP_046771697.1

90. Phosphatidylglycerol transport via ABC system (n-C14:1, periplasm)
   ATP [cytosol] + H2O [cytosol] + Phosphatidylglycerol (ditetradec-7-enoyl, n-C14:1) [cytosol] → ADP [cytosol] + H+ [cytosol] + Phosphate [cytosol] + Phosphatidylglycerol (ditetradec-7-enoyl, n-C14:1) [periplasm]
   Genes: WP_046769479.1 or WP_046771697.1

91. Phosphatidylglycerol transport via ABC system (n-C16:0, periplasm)
   ATP [cytosol] + H2O [cytosol] + Phosphatidylglycerol (dihexadecanoyl, n-C16:0) [cytosol] → ADP [cytosol] + H+ [cytosol] + Phosphate [cytosol] + Phosphatidylglycerol (dihexadecanoyl, n-C16:0) [periplasm]
   Genes: WP_046769479.1 or WP_046771697.1

92. Phosphatidylglycerophosphate transport via ABC system (n-C16:0, periplasm)
   ATP [cytosol] + H2O [cytosol] + Phosphatidylglycerophosphate (dihexadecanoyl, n-C16:0) [cytosol] → ADP [cytosol] + H+ [cytosol] + Phosphate [cytosol] + Phosphatidylglycerophosphate (dihexadecanoyl, n-C16:0) [periplasm]
   Genes: WP_046769479.1 or WP_046770138.1 or WP_046771697.1

93. Protoheme transport via ABC system (periplasm), EC 3.6.3.41
   ATP [cytosol] + H2O [cytosol] + Protoheme [cytosol] → ADP [cytosol] + H+ [cytosol] + Phosphate [cytosol] + Protoheme [periplasm]

94. Inorganic diphosphatase (one proton translocation) (periplasm), EC 3.6.1.1
   H2O [cytosol] + Diphosphate [cytosol] → 2 Phosphate [cytosol] + H+ [periplasm]
   Genes: WP_046766516.1

95. H+/Propionate symporter (periplasm)
   H+ [periplasm] + Propionate (n-C3:0) [periplasm] → H+ [cytosol] + Propionate (n-C3:0) [cytosol]
   Genes: WP_046766487.1

96. Na+/Propionate symporter (periplasm)
   Sodium [periplasm] + Propionate (n-C3:0) [periplasm] → Sodium [cytosol] + Propionate (n-C3:0) [cytosol]
   Genes: WP_046766487.1

97. L-Prolinylglycine (Pro-Gly) transport via ABC system (periplasm)
   ATP [cytosol] + H2O [cytosol] + L-Prolinylglycine [periplasm] → ADP [cytosol] + H+ [cytosol] + Phosphate [cytosol] + L-Prolinylglycine [cytosol]
   Genes: (WP_046767301.1 and WP_046767552.1 and WP_046768465.1 and WP_046768466.1 and WP_046769103.1) or (WP_046767301.1 and WP_046767552.1 and WP_046768466.1 and WP_046769103.1 and WP_046771122.1) or (WP_046767301.1 and WP_046767552.1 and WP_046769103.1 and WP_046771122.1 and WP_082155603.1) or (WP_046767552.1 and WP_046768466.1 and WP_046769103.1 and WP_046769104.1 and WP_046771122.1) or (WP_046767552.1 and WP_046769103.1 and WP_046769104.1 and WP_046771122.1 and WP_082155603.1)

98. Pyruvate transport via sodium symport
   Sodium [periplasm] + Pyruvate [periplasm] → Sodium [cytosol] + Pyruvate [cytosol]
   Genes: WP_046766487.1

99. D-ribose transport via ABC system (periplasm), EC 3.6.3.17
   ATP [cytosol] + H2O [cytosol] + D-Ribose [periplasm] → ADP [cytosol] + H+ [cytosol] + Phosphate [cytosol] + D-Ribose [cytosol]
   Genes: WP_046772008.1 or (WP_046772744.1 and WP_046772745.1 and WP_046772746.1) or (WP_046772743.1 and WP_046772744.1 and WP_046772745.1 and WP_046772746.1) or (WP_046772743.1 and WP_046772744.1 and WP_046772746.1 and WP_046772831.1)

100. Salmochelin S4 transport via ABC system periplasm
   ATP [cytosol] + H2O [cytosol] + Salmochelin-S4 [cytosol] → ADP [cytosol] + H+ [cytosol] + Phosphate [cytosol] + Salmochelin-S4 [periplasm]
   Genes: WP_082155090.1

101. Spermidine transport out via proton antiport (periplasm)
   Spermidine [cytosol] + H+ [periplasm] → H+ [cytosol] + Spermidine [periplasm]
   Genes: WP_046769961.1 and WP_046772823.1

102. Thymidine transport in via proton symport (periplasm)
   H+ [periplasm] + Thymidine [periplasm] ⇌ H+ [cytosol] + Thymidine [cytosol]

103. Uracil transport in via proton symport (periplasm)
   H+ [periplasm] + Uracil [periplasm] → H+ [cytosol] + Uracil [cytosol]
   Genes: WP_046769197.1

104. Uridine transport in via proton symport (periplasm)
   H+ [periplasm] + Uridine [periplasm] ⇌ H+ [cytosol] + Uridine [cytosol]

105. L-valine transport via ABC system (periplasm)
   ATP [cytosol] + H2O [cytosol] + L-Valine [periplasm] → ADP [cytosol] + H+ [cytosol] + Phosphate [cytosol] + L-Valine [cytosol]
   Genes: (WP_046769991.1 and WP_046771612.1 and WP_046772120.1 and WP_082155740.1 and WP_082155822.1) or (WP_046769991.1 and WP_046771612.1 and WP_046772120.1 and WP_082155740.1 and WP_083421419.1)

106. Xanthosine transport via proton symport (periplasm)
   H+ [periplasm] + Xanthosine [periplasm] ⇌ H+ [cytosol] + Xanthosine [cytosol]

107. L-arabinose transport via proton symport (periplasm)
   L-Arabinose [periplasm] + H+ [periplasm] ⇌ L-Arabinose [cytosol] + H+ [cytosol]
   Genes: WP_046766500.1 or WP_046771268.1

108. L-arabinose transport via proton antiport (periplasm)
   L-Arabinose [cytosol] + H+ [periplasm] → H+ [cytosol] + L-Arabinose [periplasm]
   Genes: WP_082154984.1

109. Arsenate reversible transport via symport (periplasm)
   H+ [periplasm] + Arsenate [periplasm] ⇌ Arsenate [cytosol] + H+ [cytosol]
   Genes: WP_046768315.1

110. Arsenate transporter via sodium antiport (periplasm)
   Arsenate [cytosol] + Sodium [periplasm] → Sodium [cytosol] + Arsenate [periplasm]

111. L-cysteine uptake via ABC system (periplasm), EC 3.6.3.21
   ATP [cytosol] + H2O [cytosol] + L-Cysteine [periplasm] → ADP [cytosol] + L-Cysteine [cytosol] + H+ [cytosol] + Phosphate [cytosol]

112. L-cysteine export via facilitated transport
   L-Cysteine [cytosol] → L-Cysteine [periplasm]
   Genes: WP_046769726.1

113. D-arabinose transport via proton symport (periplasm)
   H+ [periplasm] + D Arabinose [periplasm] → H+ [cytosol] + D Arabinose [cytosol]
   Genes: WP_046766500.1 or WP_046771268.1

114. D-arabinose transport via proton antiport (periplasm)
   H+ [periplasm] + D Arabinose [cytosol] → H+ [cytosol] + D Arabinose [periplasm]
   Genes: WP_052763036.1 or WP_082154984.1

115. Glutathione export via ABC system (cytoplasm to periplasm)
   ATP [cytosol] + Reduced glutathione [cytosol] + H2O [cytosol] → ADP [cytosol] + H+ [cytosol] + Phosphate [cytosol] + Reduced glutathione [periplasm]
   Genes: WP_046770139.1

116. Reduced glutathione via ABC system (periplasm)
   ATP [cytosol] + H2O [cytosol] + Reduced glutathione [periplasm] → ADP [cytosol] + Reduced glutathione [cytosol] + H+ [cytosol] + Phosphate [cytosol]
   Genes: (WP_046767550.1 and WP_046767551.1 and WP_046767552.1 and WP_046767771.1) or (WP_046767551.1 and WP_046767552.1 and WP_046767771.1 and WP_082155264.1)

117. Melibiose transport in via symport (periplasm)
   H+ [periplasm] + Melibiose [periplasm] → H+ [cytosol] + Melibiose [cytosol]

118. Melibiose transport in via antiport (periplasm)
   Melibiose [cytosol] + H+ [periplasm] → H+ [cytosol] + Melibiose [periplasm]
   Genes: WP_082154984.1

119. L-threonine transport via ABC system (periplasm)
   ATP [cytosol] + H2O [cytosol] + L-Threonine [periplasm] → ADP [cytosol] + H+ [cytosol] + Phosphate [cytosol] + L-Threonine [cytosol]
   Genes: (WP_046769991.1 and WP_046771612.1 and WP_046772120.1 and WP_082155740.1 and WP_082155822.1) or (WP_046769991.1 and WP_046771612.1 and WP_046772120.1 and WP_082155740.1 and WP_083421419.1)

120. L-threonine efflux transport via proton antiport (periplasm)
   L-Threonine [cytosol] + H+ [periplasm] → H+ [cytosol] + L-Threonine [periplasm]
   Genes: WP_046767326.1 or WP_052763121.1

Genes: WP_046766487.1, WP_046768076.1, WP_046771182.1, WP_046767872.1, WP_046767902.1, WP_046767301.1, WP_046767552.1, WP_046768465.1, WP_046768466.1, WP_046769103.1, WP_046771122.1, WP_082155603.1, WP_046767390.1, WP_046767492.1, WP_046767550.1, WP_046767551.1, WP_052762099.1, WP_082155062.1, WP_046767774.1, WP_082154904.1, WP_046771998.1, WP_046769104.1, WP_046766500.1, WP_046771268.1, WP_082154984.1, WP_046771394.1, WP_046768315.1, WP_046766852.1, WP_046767648.1, WP_046772869.1, WP_046772870.1, WP_082155051.1, WP_046771999.1, WP_082155846.1, WP_046770449.1, WP_046770488.1, WP_046769841.1, WP_046769842.1, WP_046769843.1, WP_046769726.1, WP_052763036.1, WP_046769423.1, WP_046767481.1, WP_082155090.1, WP_046771305.1, WP_082155273.1, WP_046766437.1, WP_046768073.1, WP_046770559.1, WP_046771554.1, WP_052762735.1, WP_046772750.1, WP_082155494.1, WP_046772735.1, WP_046772989.1, WP_046772743.1, WP_046772744.1, WP_046772745.1, WP_046772746.1, WP_046772831.1, WP_046769063.1, WP_046772283.1, WP_046772785.1, WP_046770245.1, WP_046770139.1, WP_046767771.1, WP_082155264.1, WP_046769991.1, WP_046771612.1, WP_046772120.1, WP_082155740.1, WP_082155822.1, WP_083421419.1, WP_046766579.1, WP_046772121.1, WP_046766521.1, WP_082154928.1, WP_046769479.1, WP_046771697.1, WP_046770138.1, WP_046766516.1, WP_046772008.1, WP_046769961.1, WP_046772823.1, WP_046767326.1, WP_052763121.1, WP_046769197.1

Subsystem: Transport, Inner Membrane